IMP biosynthesis via de novo pathway in Pardalotus punctatus

Class: Purine metabolism. Proteins placed by automatic annotation (unreviewed entries).

Sub-pathway: 5-amino-1-(5-phospho-D-ribosyl)imidazole-4-carboxamide from 5-amino-1-(5-phospho-D-ribosyl)imidazole-4-carboxylate
Step 2 of 2: adenylosuccinate lyase (EC 4.3.2.2). Genes: Adsl (PARPUN_R03354, A0A7L3I425)
  N(6)-(1,2-dicarboxyethyl)-AMP = fumarate + AMP [RHEA:16853]
  (2S)-2-[5-amino-1-(5-phospho-beta-D-ribosyl)imidazole-4-carboxamido]succinate = 5-amino-1-(5-phospho-beta-D-ribosyl)imidazole-4-carboxamide + fumarate [RHEA:23920]

Sub-pathway: IMP from 5-formamido-1-(5-phospho-D-ribosyl)imidazole-4-carboxamide
Step 1 of 1: IMP cyclohydrolase (EC 3.5.4.10); phosphoribosylaminoimidazolecarboxamide formyltransferase (EC 2.1.2.3). Genes: Atic (PARPUN_R05824, A0A7L3I3H0)
  IMP + H2O = 5-formamido-1-(5-phospho-D-ribosyl)imidazole-4-carboxamide [RHEA:18445]
  (6R)-10-formyltetrahydrofolate + 5-amino-1-(5-phospho-beta-D-ribosyl)imidazole-4-carboxamide = 5-formamido-1-(5-phospho-D-ribosyl)imidazole-4-carboxamide + (6S)-5,6,7,8-tetrahydrofolate [RHEA:22192]
  10-formyldihydrofolate + 5-amino-1-(5-phospho-beta-D-ribosyl)imidazole-4-carboxamide = 5-formamido-1-(5-phospho-D-ribosyl)imidazole-4-carboxamide + 7,8-dihydrofolate [RHEA:59144]

Not placed at a step:
Other members. Genes: Gart (PARPUN_R11113, A0A7L3I2M4), Airc (PARPUN_R10570, A0A7L3IG84)
